Pathway: Glyoxylate and dicarboxylate metabolism - Phocoenobacter atlanticus
KEGG pathway patl00630
Organism: Phocoenobacter atlanticus (Prokaryotes > Bacteria > other Gammaproteobacteria > Phocoenobacter)
Derived from the reference map by orthology, which does not show that the pathway is active here.
Class: Metabolism > Carbohydrate metabolism

[Glyoxylate cycle (module M00012, partly present)]
1. Acetyl-CoA + Oxaloacetate <=> Citrate. Citrate + CoA <=> Acetyl-CoA + H2O + Oxaloacetate (R00351, EC 2.3.3.1). Catalysed by citrate synthase: KGI96_03860.
2. Citrate <=> cis-Aconitate. Citrate <=> cis-Aconitate + H2O (R01325, EC 4.2.1.3). Catalysed by aconitate hydratase 2 / 2-methylisocitrate dehydratase: acnB (KGI96_03870).
3. cis-Aconitate <=> Isocitrate. Isocitrate <=> cis-Aconitate + H2O (R01900, EC 4.2.1.3). Catalysed by aconitate hydratase 2 / 2-methylisocitrate dehydratase: acnB.
4. Isocitrate => Glyoxylate. Reaction R00479. No gene is listed for this step.
5. Acetyl-CoA + Glyoxylate => (S)-Malate. Reaction R00472 or R00473 then R10612. No gene is listed for this step.
6. (S)-Malate <=> Oxaloacetate. (S)-Malate + NAD+ <=> Oxaloacetate + NADH + H+ (R00342, EC 1.1.1.37). Catalysed by malate dehydrogenase: mdh (KGI96_06270).

[Further reactions]
* 2-Phosphoglycolate => Glycolate. 2-Phosphoglycolate + H2O <=> Glycolate + Orthophosphate (R01334, EC 3.1.3.18). Catalysed by phosphoglycolate phosphatase: KGI96_01090.
* Glycine => L-Serine. 5,10-Methylenetetrahydrofolate + Glycine + H2O <=> Tetrahydrofolate + L-Serine (R00945, EC 2.1.2.1). Catalysed by glycine hydroxymethyltransferase: KGI96_00940.
* Hydroxypyruvate => D-Glycerate. D-Glycerate + NAD+ <=> Hydroxypyruvate + NADH + H+ (R01388, EC 1.1.1.29). Catalysed by glycerate dehydrogenase: KGI96_11015.
* Glycine => Ammonia. Glycine + Tetrahydrofolate + NAD+ <=> 5,10-Methylenetetrahydrofolate + Ammonia + CO2 + NADH + H+ (R01221, EC 1.4.1.27). Catalysed by dihydrolipoyl dehydrogenase: lpdA (KGI96_01345).
* Glycolate <=> Glyoxylate. Glycolate + NAD+ <=> Glyoxylate + NADH + H+ (R00717, EC 1.1.1.29). Catalysed by glycerate dehydrogenase: KGI96_11015.
* L-Glutamate => L-Glutamine. ATP + L-Glutamate + Ammonia <=> ADP + Orthophosphate + L-Glutamine (R00253, EC 6.3.1.2). Catalysed by glutamine synthetase: glnA (KGI96_08800).
* 4-Hydroxy-2-oxoglutarate <=> Pyruvate + Glyoxylate (R00470, EC 4.1.3.42). Catalysed by 2-dehydro-3-deoxyphosphogluconate aldolase / (4S)-4-hydroxy-2-oxoglutarate aldolase: KGI96_10370.
* N-Formylderivatives => Formate. 10-Formyltetrahydrofolate + H2O <=> Formate + Tetrahydrofolate (R00944, EC 3.5.1.10). Catalysed by formyltetrahydrofolate deformylase: purU (KGI96_01975).
* Ethylene glycol <=> Glycolaldehyde. Ethylene glycol + NAD+ <=> Glycolaldehyde + NADH + H+ (R01781, EC 1.1.1.77). Catalysed by lactaldehyde reductase: fucO (KGI96_09210).

[Compounds on the reference map, across all species]
Oxygen; CO2; Ammonia; Pyruvate; Acetyl-CoA; L-Glutamate; 2-Oxoglutarate; Hydrogen peroxide; Acetate; Oxaloacetate; Glycine; Succinate; Glyoxylate; Formate; L-Glutamine; L-Serine; Succinyl-CoA; Propanoyl-CoA; Glycerone phosphate; Butanoyl-CoA; (S)-Malate; Citrate; Glycolate; Hydroxypyruvate; 3-Phospho-D-glycerate; Oxalate; D-Glycerate; Glycolaldehyde; Isocitrate; Oxalyl-CoA; Acetoacetyl-CoA; cis-Aconitate; meso-Tartaric acid; 2-Phospho-D-glycerate; (S)-Methylmalonyl-CoA; Formyl-CoA; Crotonoyl-CoA; Pentanoyl-CoA; (R,R)-Tartaric acid; Dihydroxyfumarate; 2-Phosphoglycolate; 4-Hydroxy-2-oxoglutarate; 2-Hydroxy-3-oxopropanoate; D-Ribulose 1,5-bisphosphate; (R)-Methylmalonyl-CoA; Ethylene glycol; Mesaconate; 3-Ethylmalate; 3-Oxalomalate; 3-Propylmalate; Formyl phosphate; 2-Hydroxy-3-oxoadipate; 2-Hydroxy-3-oxosuccinate; trans-2,3-Epoxysuccinate; (R)-3-Hydroxybutanoyl-CoA; L-threo-3-Methylaspartate; L-Malyl-CoA; L-erythro-3-Methylmalyl-CoA; 2-Methylfumaryl-CoA; N-Formylderivatives; (2S)-Ethylmalonyl-CoA; (2S)-Methylsuccinyl-CoA; (2R)-Ethylmalonyl-CoA; D-Ribulose 1-phosphate

[Related pathways]
* Glycolysis / Gluconeogenesis; Citrate cycle (TCA cycle); Pentose phosphate pathway; Ascorbate and aldarate metabolism; Fatty acid degradation; Purine metabolism; Alanine, aspartate and glutamate metabolism; Glycine, serine and threonine metabolism; Pyruvate metabolism; Carbon fixation by Calvin cycle; Vitamin B6 metabolism; Nitrogen metabolism
